CTP biosynthesis via de novo pathway in Kocuria subflava

Class: Pyrimidine metabolism. Proteins placed by automatic annotation (unreviewed entries).

Sub-pathway: UDP from UMP (UMPK route)
Step 1 of 1: UMP kinase (EC 2.7.4.22). Genes: pyrH (GTW58_08210, A0A846TSY7)
  UMP + ATP = UDP + ADP [RHEA:24400]

Sub-pathway: CTP from UDP
Step 2 of 2: CTP synthase (glutamine hydrolyzing) (EC 6.3.4.2). Genes: pyrG (GTW58_10355, A0A846TXG1)
  UTP + L-glutamine + ATP + H2O = CTP + L-glutamate + ADP + phosphate + 2 H(+) [RHEA:26426]
  UTP + NH4(+) + ATP = CTP + ADP + phosphate + 2 H(+) [RHEA:16597]
  L-glutamine + H2O = L-glutamate + NH4(+) [RHEA:15889]
